Organism: Brassica rapa

Inferred computationally, by protein orthology, from the curated rice pathway; names of forms and residue numbers follow that pathway's proteins.

Steps, following the curated links (steps without a link are placed after those that make their inputs):

1. UDP-glucose 4-epimerase
Equation: UDP-Gal => UDP-Glc
Location: cytosol
Catalyst: UDP-glucose 4-epimerase, UDP-glucose 4-epimerase activity (EC 5.1.3.2)
Where:
  UDP-Gal = UDP-alpha-D-galactose(2-)
  UDP-Glc = UDP-alpha-D-glucose(2-)
  UDP-glucose 4-epimerase = any of Homologues of UDP-glucose 4-epimerase (LOC_OS09G35800.1), Homologues of NAD dependent epimerase/dehydratase family protein (LOC_OS09G15420.1)
  Homologues of UDP-glucose 4-epimerase (LOC_OS09G35800.1) = any of A08g504250.1_BraROA, A09p015230.1_BraROA, A08p041300.1_BraROA, A06p010190.1_BraROA
  Homologues of NAD dependent epimerase/dehydratase family protein (LOC_OS09G15420.1) = any of A09p033630.1_BraROA, A01p016190.1_BraROA, A03g507260.1_BraROA
Followed by: step 2

2. Sucrose synthase
Equation: Fru + UDP-Glc => Suc + UDP
Location: cytosol
Catalyst: sucrose synthase, sucrose synthase activity (EC 2.4.1.13)
Where:
  Fru = D-fructose
  Suc = sucrose
  sucrose synthase = any of Homologues of sucrose synthase (LOC_OS07G42490.1), Homologues of sucrose synthase (LOC_OS04G24430.1), A09p001750.1_BraROA
  Homologues of sucrose synthase (LOC_OS07G42490.1) = any of A10p025680.1_BraROA, A03p010600.1_BraROA
  Homologues of sucrose synthase (LOC_OS04G24430.1) = any of A07p036610.1_BraROA, A07p046410.1_BraROA, A05p018450.1_BraROA

3. Galactokinase
Equation: ATP + Gal => Gal1P + ADP
Location: cytosol
Catalyst: Homologues of GHMP kinases ATP-binding protein (LOC_OS03G61710.1), galactokinase activity (EC 2.7.1.6)
Where:
  Gal = aldehydo-D-galactose
  Gal1P = alpha-D-galactose 1-phosphate
  Homologues of GHMP kinases ATP-binding protein (LOC_OS03G61710.1) = any of A03p036840.1_BraROA, A01p056530.1_BraROA, A05p051350.1_BraROA

Members (16): A01p016190.1_BraROA, A01p056530.1_BraROA, A03g507260.1_BraROA, A03p010600.1_BraROA, A03p036840.1_BraROA, A05p018450.1_BraROA, A05p051350.1_BraROA, A06p010190.1_BraROA, A07p036610.1_BraROA, A07p046410.1_BraROA, A08g504250.1_BraROA, A08p041300.1_BraROA, A09p001750.1_BraROA, A09p015230.1_BraROA, A09p033630.1_BraROA, A10p025680.1_BraROA

Name of the pathway: Galactose degradation II
Plant Reactome R-BRA-1119452; GO: beta-D-galactose catabolic process via UDP-galactose, Leloir pathway (GO:0033499)

Part of: Carbohydrate metabolism